A KEGG organism pathway
Organism: Duncaniella dubosii (Prokaryotes > Bacteria > Bacteroidota > Duncaniella)
The steps and any description are KEGG's general ones. This genome's genes are matched to them by orthology.

Genes:
  E7747_00935: RNA polymerase sigma factor RpoD/SigA [K03086]
  rpoN (E7747_10480): RNA polymerase factor sigma-54 [K03092]

This pathway is Flagellar assembly - Duncaniella dubosii.
KEGG pathway ddb02040
Class: Cellular Processes > Cell motility
